Protein homeostasis > ubiquitin-proteasome system > ubiquitin-fold protein deconjugation > ubiquitin deconjugation > UBP deubiquitinase activities > deubiquitinase (UBP26)
Setaria italica, MapMan bin assignment (PLAZA 5.0)

Identifier: 19.2.3.1.1.11
Parent bin: Protein homeostasis > ubiquitin-proteasome system > ubiquitin-fold protein deconjugation > ubiquitin deconjugation > UBP deubiquitinase activities

Genes assigned to this bin (1):
- Seita.3G362300
